Pathway: Chlorocyclohexane and chlorobenzene degradation - Pectobacterium carotovorum subsp. carotovorum PCC21
KEGG pathway pcc00361
Organism: Pectobacterium carotovorum subsp. carotovorum PCC21 (Prokaryotes > Bacteria > Enterobacteria > Pectobacterium)
The steps and any description are KEGG's general ones. This genome's genes are matched to them by orthology.
Class: Metabolism > Xenobiotics biodegradation and metabolism

[Reactions]
- 2,5-Dichloro-carboxymethylenebut-2-en-4-olide => 2,5-Dichloro-4-oxohex-2-enedioate. 2,5-Dichloro-carboxymethylenebut-2-en-4-olide + H2O <=> 2,5-Dichloro-4-oxohex-2-enedioate (R06835, EC 3.1.1.45). Catalysed by carboxymethylenebutenolidase: PCC21_001700.
- Chloroacetic acid => Glycolate. Chloroacetic acid + H2O <=> Glycolate + Hydrochloric acid (R05287, EC 3.8.1.2). Catalysed by 2-haloacid dehalogenase: PCC21_037340.
- cis-2-Chloro-4-carboxymethylenebut-2-en-1,4-olide => 2-Chloromaleylacetate. cis-2-Chloro-4-carboxymethylenebut-2-en-1,4-olide + H2O <=> 2-Chloromaleylacetate (R05511, EC 3.1.1.45). Catalysed by carboxymethylenebutenolidase: PCC21_001700.
- trans-4-Carboxymethylenebut-2-en-4-olide => 2-Maleylacetate. trans-4-Carboxymethylenebut-2-en-4-olide + H2O <=> 2-Maleylacetate (R06838, EC 3.1.1.45). Catalysed by carboxymethylenebutenolidase: PCC21_001700.
- cis-4-Carboxymethylenebut-2-en-4-olide => 2-Maleylacetate. cis-4-Carboxymethylenebut-2-en-4-olide + H2O <=> 2-Maleylacetate (R03893, EC 3.1.1.45). Catalysed by carboxymethylenebutenolidase: PCC21_001700.
- Protoanemonin => cis-Acetylacrylate. Protoanemonin + H2O <=> cis-Acetylacrylate (R05510, EC 3.1.1.45). Catalysed by carboxymethylenebutenolidase: PCC21_001700.
- 2,3,5-Trichlorodienelactone => 2,3,5-Trichloromaleylacetate. 2,3,5-Trichlorodienelactone + H2O <=> 2,3,5-Trichloromaleylacetate (R09136, EC 3.1.1.45). Catalysed by carboxymethylenebutenolidase: PCC21_001700.
